Organism: Nicoletella semolina. Proteins placed by automatic annotation (unreviewed entries).

Member: aldose 1-epimerase (EC 5.1.3.3). Genes: EV693_102295 (A0A4R2NC53)
  alpha-D-glucose = beta-D-glucose [RHEA:10264]

Pathway: hexose metabolism (carbohydrate metabolism) in Nicoletella semolina.
